Organism: Nocardioides marmoriginsengisoli. Proteins placed by automatic annotation (unreviewed entries).

Member: UDP-glucose 4-epimerase (EC 5.1.3.2). Genes: galE (EFK50_08420, A0A3N0CL50)
  UDP-alpha-D-glucose = UDP-alpha-D-galactose [RHEA:22168]

Pathway: galactose metabolism (carbohydrate metabolism) in Nocardioides marmoriginsengisoli.
